# RNA processing > RNA 3'-end processing > mRNA polyadenylation > Cleavage and Polyadenylation Specificity Factor (CPSF) complex

Organism: Tripterygium wilfordii
Source: MapMan bin assignment (PLAZA 5.0)

RNA processing > RNA 3'-end processing > mRNA polyadenylation > Cleavage and Polyadenylation Specificity Factor (CPSF) complex > component CPSF160/Yhh1 (1):
TWI39G0431

RNA processing > RNA 3'-end processing > mRNA polyadenylation > Cleavage and Polyadenylation Specificity Factor (CPSF) complex > phosphatase component Ssu72 (2):
TWI15G1138 TWI60G0409

RNA processing > RNA 3'-end processing > mRNA polyadenylation > Cleavage and Polyadenylation Specificity Factor (CPSF) complex > component CPSF100/Ydh1 (1):
- TWI34G0379

RNA processing > RNA 3'-end processing > mRNA polyadenylation > Cleavage and Polyadenylation Specificity Factor (CPSF) complex > nuclease component CPSF73-I (1):
TWI14G0623

RNA processing > RNA 3'-end processing > mRNA polyadenylation > Cleavage and Polyadenylation Specificity Factor (CPSF) complex > nuclease component CPSF73-II (1):
- TWI74G1639

RNA processing > RNA 3'-end processing > mRNA polyadenylation > Cleavage and Polyadenylation Specificity Factor (CPSF) complex > component CPSF30/Yth1 (1):
TWI09G1166

RNA processing > RNA 3'-end processing > mRNA polyadenylation > Cleavage and Polyadenylation Specificity Factor (CPSF) complex > component Fip1 (2):
TWI63G1714, TWI34G0110

RNA processing > RNA 3'-end processing > mRNA polyadenylation > Cleavage and Polyadenylation Specificity Factor (CPSF) complex > component Pfs2/FY (1):
- TWI63G0701

RNA processing > RNA 3'-end processing > mRNA polyadenylation > Cleavage and Polyadenylation Specificity Factor (CPSF) complex > ubiquitin ligase component PQT3/MPE1 (1):
TWI81G0262

RNA processing > RNA 3'-end processing > mRNA polyadenylation > Cleavage and Polyadenylation Specificity Factor (CPSF) complex > component Symplekin/Pta1 (3):
TWI12G1107, TWI56G0097, TWI74G0305

Identifier: 16.3.1.2
Parent bin: RNA processing > RNA 3'-end processing > mRNA polyadenylation
Child terms with annotated genes: RNA processing > RNA 3'-end processing > mRNA polyadenylation > Cleavage and Polyadenylation Specificity Factor (CPSF) complex > component CPSF160/Yhh1 (1); RNA processing > RNA 3'-end processing > mRNA polyadenylation > Cleavage and Polyadenylation Specificity Factor (CPSF) complex > phosphatase component Ssu72 (2); RNA processing > RNA 3'-end processing > mRNA polyadenylation > Cleavage and Polyadenylation Specificity Factor (CPSF) complex > component CPSF100/Ydh1 (1); RNA processing > RNA 3'-end processing > mRNA polyadenylation > Cleavage and Polyadenylation Specificity Factor (CPSF) complex > nuclease component CPSF73-I (1); RNA processing > RNA 3'-end processing > mRNA polyadenylation > Cleavage and Polyadenylation Specificity Factor (CPSF) complex > nuclease component CPSF73-II (1); RNA processing > RNA 3'-end processing > mRNA polyadenylation > Cleavage and Polyadenylation Specificity Factor (CPSF) complex > component CPSF30/Yth1 (1); RNA processing > RNA 3'-end processing > mRNA polyadenylation > Cleavage and Polyadenylation Specificity Factor (CPSF) complex > component Fip1 (2); RNA processing > RNA 3'-end processing > mRNA polyadenylation > Cleavage and Polyadenylation Specificity Factor (CPSF) complex > component Pfs2/FY (1); RNA processing > RNA 3'-end processing > mRNA polyadenylation > Cleavage and Polyadenylation Specificity Factor (CPSF) complex > ubiquitin ligase component PQT3/MPE1 (1); RNA processing > RNA 3'-end processing > mRNA polyadenylation > Cleavage and Polyadenylation Specificity Factor (CPSF) complex > component Symplekin/Pta1 (3)
